CMP-3-deoxy-D-manno-octulosonate biosynthesis in Marinomonas polaris DSM 16579

Class: Nucleotide-sugar biosynthesis. Proteins placed by automatic annotation (unreviewed entries).

Sub-pathway: CMP-3-deoxy-D-manno-octulosonate from 3-deoxy-D-manno-octulosonate and CTP
Step 1 of 1: 3-deoxy-manno-octulosonate cytidylyltransferase (EC 2.7.7.38). Genes: kdsB (SAMN02745753_01966, A0A1M5BSZ2)
  3-deoxy-alpha-D-manno-oct-2-ulosonate + CTP = CMP-3-deoxy-beta-D-manno-octulosonate + diphosphate [RHEA:23448]
